Organism: Mediterraneibacter torques. Proteins placed by automatic annotation (unreviewed entries).

Sub-pathway: L-homoserine from L-aspartate
Step 1 of 3: aspartate kinase (EC 2.7.2.4). Genes: yclM (RTSSTS7063_00643, A0A564STM1), lysC (RTSSTS7063_00960, A0A564T5V2)
  L-aspartate + ATP = 4-phospho-L-aspartate + ADP [RHEA:23776]
Step 3 of 3: homoserine dehydrogenase (EC 1.1.1.3). Genes: hom_1 (RTSSTS7063_01630, A0A564TTC6), hom_2 (RTSSTS7063_01774, A0A564TXS4)
  L-homoserine + NADP(+) = L-aspartate 4-semialdehyde + NADPH + H(+) [RHEA:15761]

Sub-pathway: L-methionine from L-homocysteine (MetH route)
Step 1 of 1: methionine synthase (EC 2.1.1.13). Genes: metH (RTSSTS7063_00947, A0A174WJP7)
  (6S)-5-methyl-5,6,7,8-tetrahydrofolate + L-homocysteine = (6S)-5,6,7,8-tetrahydrofolate + L-methionine [RHEA:11172]

Sub-pathway: O-acetyl-L-homoserine from L-homoserine
Step 1 of 1: homoserine O-acetyltransferase (EC 2.3.1.31). Genes: metA (RTSSTS7063_01895, A0A564U1U1)
  L-homoserine + acetyl-CoA = O-acetyl-L-homoserine + CoA [RHEA:13701]

Pathway: L-methionine biosynthesis via de novo pathway (amino-acid biosynthesis) in Mediterraneibacter torques.
